Pathway: RNA polymerase - Methylomonas stagni
KEGG pathway msta03020
Organism: Methylomonas stagni (Prokaryotes > Bacteria > other Gammaproteobacteria > Methylomonas)
Genes are placed on KEGG's reference pathway by orthology. The organism may not use every step.
Only part of this genome's gene assignments is listed here.
Class: Genetic Information Processing > Transcription

Genes
rpoZ (ACP4CD_06000): DNA-directed RNA polymerase subunit omega [K03060; EC 2.7.7.6]
